Protein lipoylation via exogenous pathway in Temnothorax curvispinosus

Class: Protein modification. Proteins placed by automatic annotation (unreviewed entries).

Other members. Genes: LOC112455881 (A0A6J1PYL9)
